Pathway: Glycolysis / Gluconeogenesis - Pantoea allii
KEGG pathway palt00010
Organism: Pantoea allii (Prokaryotes > Bacteria > Enterobacteria > Pantoea)
Genes are placed on KEGG's reference pathway by orthology. The organism may not use every step.
Only part of this genome's gene assignments is listed here.
Class: Metabolism > Carbohydrate metabolism

Gluconeogenesis, oxaloacetate => fructose-6P (module M00003, complete in this genome)
1. Oxaloacetate => Phosphoenolpyruvate. Reaction R00431 or R00726 or R00341.
2. Phosphoenolpyruvate <=> 2-Phospho-D-glycerate. Reaction R00658.
3. 2-Phospho-D-glycerate <=> 3-Phospho-D-glycerate (R01518, EC 5.4.2.11). Catalysed by 2,3-bisphosphoglycerate-dependent phosphoglycerate mutase: gpmA (ACRPH8_15765); 2,3-bisphosphoglycerate-dependent phosphoglycerate mutase: gpmB (ACRPH8_18720).
4. 3-Phospho-D-glycerate <=> 3-Phospho-D-glyceroyl phosphate. ATP + 3-Phospho-D-glycerate <=> ADP + 3-Phospho-D-glyceroyl phosphate (R01512, EC 2.7.2.3). Catalysed by phosphoglycerate kinase: pgk (ACRPH8_04470), pgk (ACRPH8_13770).
5. 3-Phospho-D-glyceroyl phosphate <=> D-Glyceraldehyde 3-phosphate. D-Glyceraldehyde 3-phosphate + Orthophosphate + NAD+ <=> 3-Phospho-D-glyceroyl phosphate + NADH + H+ (R01061, EC 1.2.1.12). Catalysed by glyceraldehyde 3-phosphate dehydrogenase (phosphorylating): gapA (ACRPH8_09935).
6. D-Glyceraldehyde 3-phosphate <=> Glycerone phosphate (R01015, EC 5.3.1.1). Catalysed by triosephosphate isomerase (TIM): tpiA (ACRPH8_00825).
7. Glycerone phosphate + D-Glyceraldehyde 3-phosphate <=> D-Fructose 1,6-bisphosphate. Reaction R01068.
8. D-Fructose 1,6-bisphosphate => D-Fructose 6-phosphate. D-Fructose 1,6-bisphosphate + H2O <=> D-Fructose 6-phosphate + Orthophosphate (R00762, EC 3.1.3.11). Catalysed by fructose-1,6-bisphosphatase II: glpX (ACRPH8_00850).

Pyruvate oxidation, pyruvate => acetyl-CoA (module M00307, complete in this genome)
1. Pyruvate + Thiamin diphosphate => 2-(alpha-Hydroxyethyl)thiamine diphosphate. Pyruvate + Thiamin diphosphate <=> 2-(alpha-Hydroxyethyl)thiamine diphosphate + CO2 (R00014, EC 1.2.4.1). Catalysed by pyruvate dehydrogenase E1 component: aceE (ACRPH8_18240).
2. 2-(alpha-Hydroxyethyl)thiamine diphosphate + Enzyme N6-(lipoyl)lysine <=> [Dihydrolipoyllysine-residue acetyltransferase] S-acetyldihydrolipoyllysine + Thiamin diphosphate (R03270, EC 1.2.4.1). Catalysed by pyruvate dehydrogenase E1 component: aceE.
3. [Dihydrolipoyllysine-residue acetyltransferase] S-acetyldihydrolipoyllysine <=> Acetyl-CoA + Enzyme N6-(dihydrolipoyl)lysine. Acetyl-CoA + Enzyme N6-(dihydrolipoyl)lysine <=> CoA + [Dihydrolipoyllysine-residue acetyltransferase] S-acetyldihydrolipoyllysine (R02569, EC 2.3.1.12). Catalysed by pyruvate dehydrogenase E2 component (dihydrolipoyllysine-residue acetyltransferase): aceF (ACRPH8_18235).
Alternative to steps 1-3: Pyruvate => Acetyl-CoA. Pyruvate + CoA + NAD+ <=> Acetyl-CoA + CO2 + NADH + H+ (R00209, EC 1.2.1.104). Catalysed by pyruvate dehydrogenase E1 component: aceE; dihydrolipoyl dehydrogenase: lpdA (ACRPH8_18230); pyruvate dehydrogenase E2 component (dihydrolipoyllysine-residue acetyltransferase): aceF.
4. Enzyme N6-(dihydrolipoyl)lysine <=> Enzyme N6-(lipoyl)lysine. Enzyme N6-(dihydrolipoyl)lysine + NAD+ <=> Enzyme N6-(lipoyl)lysine + NADH + H+ (R07618, EC 1.8.1.4). Catalysed by dihydrolipoyl dehydrogenase: lpdA.

Glycolysis (Embden-Meyerhof pathway), glucose => pyruvate (module M00001, partly present)
1. alpha-D-Glucose => alpha-D-Glucose 6-phosphate. ATP + alpha-D-Glucose <=> ADP + alpha-D-Glucose 6-phosphate (R01786, EC 2.7.1.2). Catalysed by glucokinase: glk (ACRPH8_06605). Alternatively: Polyphosphate + alpha-D-Glucose <=> Polyphosphate + alpha-D-Glucose 6-phosphate (R02189, EC 2.7.1.63). Catalysed by polyphosphate glucokinase: ACRPH8_22330.
2. alpha-D-Glucose 6-phosphate <=> D-Fructose 6-phosphate. Reaction R13199.
3. D-Fructose 6-phosphate => D-Fructose 1,6-bisphosphate. Reaction R00756 or R05805.
4. D-Fructose 1,6-bisphosphate <=> Glycerone phosphate + D-Glyceraldehyde 3-phosphate. Reaction R01068.
5. Glycerone phosphate <=> D-Glyceraldehyde 3-phosphate. Reaction R01015 (tpiA), as in step 6 of module M00003.
6. D-Glyceraldehyde 3-phosphate <=> 3-Phospho-D-glyceroyl phosphate. Reaction R01061 (gapA), as in step 5 of module M00003.
7. 3-Phospho-D-glyceroyl phosphate <=> 3-Phospho-D-glycerate. Reaction R01512 (pgk), as in step 4 of module M00003.
8. 3-Phospho-D-glycerate <=> 2-Phospho-D-glycerate. Reaction R01518 (gpmA, gpmB), as in step 3 of module M00003.
9. 2-Phospho-D-glycerate <=> Phosphoenolpyruvate. Reaction R00658.
10. Phosphoenolpyruvate => Pyruvate. ATP + Pyruvate <=> ADP + Phosphoenolpyruvate (R00200, EC 2.7.1.40). Catalysed by pyruvate kinase: pyk (ACRPH8_09520), pykF (ACRPH8_12420).

Further reactions
alpha-D-Glucose <=> beta-D-Glucose (R01602, EC 5.1.3.3). Catalysed by aldose 1-epimerase: galM (ACRPH8_15760).
beta-D-Glucose => beta-D-Glucose 6-phosphate. ATP + beta-D-Glucose <=> ADP + beta-D-Glucose 6-phosphate (R01600, EC 2.7.1.2). Catalysed by glucokinase: glk.
beta-D-Glucose => beta-D-Glucose 6-phosphate. Polyphosphate + beta-D-Glucose <=> Polyphosphate + beta-D-Glucose 6-phosphate (R02187, EC 2.7.1.63). Catalysed by polyphosphate glucokinase: ACRPH8_22330.
Acetate => Acetyl-CoA. ATP + Acetate + CoA <=> AMP + Diphosphate + Acetyl-CoA (R00235, EC 6.2.1.1). Catalysed by acetyl-CoA synthetase: acs (ACRPH8_20455).
Acetaldehyde <=> Acetate. Acetaldehyde + NADP+ + H2O <=> Acetate + NADPH + H+ (R00711, EC 1.2.1.-). Catalysed by aldehyde dehydrogenase: exaC (ACRPH8_13555), exaC (ACRPH8_17030).
Ethanol <=> Acetaldehyde. Ethanol + NADP+ <=> Acetaldehyde + NADPH + H+ (R00746, EC 1.1.1.2). Catalysed by alcohol/geraniol dehydrogenase (NADP+): ahr (ACRPH8_22685).
Ethanol <=> Acetaldehyde. Ethanol + NAD+ <=> Acetaldehyde + NADH + H+ (R00754, EC 1.1.1.1). Catalysed by acetaldehyde dehydrogenase / alcohol dehydrogenase: adhE (ACRPH8_10050).
D-Glucose 1-phosphate => alpha-D-Glucose. D-Glucose 1-phosphate + H2O <=> alpha-D-Glucose + Orthophosphate (R00947, EC 3.1.3.10). Catalysed by glucose-1-phosphatase: yihX (ACRPH8_00515).
D-Glucose 1-phosphate <=> alpha-D-Glucose 6-phosphate (R00959, EC 5.4.2.2). Catalysed by phosphoglucomutase: pgm (ACRPH8_16010).
D-Glucose => alpha-D-Glucose 6-phosphate. Protein N(pi)-phospho-L-histidine + D-Glucose <=> Protein histidine + alpha-D-Glucose 6-phosphate (R02738, EC 2.7.1.199). Catalysed by sugar PTS system EIIA component: crr (ACRPH8_06460); glucose PTS system EIICB or EIICBA component: ptsG (ACRPH8_13945).
Salicin => Salicin 6-phosphate. Protein N(pi)-phospho-L-histidine + Salicin <=> Protein histidine + Salicin 6-phosphate (R04394, EC 2.7.1.-). Catalysed by beta-glucoside (arbutin/salicin/cellobiose) PTS system EIICB component: ascF (ACRPH8_21750); sugar PTS system EIIA component: crr.
Arbutin => Arbutin 6-phosphate. Protein N(pi)-phospho-L-histidine + Arbutin <=> Protein histidine + Arbutin 6-phosphate (R05132, EC 2.7.1.-). Catalysed by beta-glucoside (arbutin/salicin/cellobiose) PTS system EIICB component: ascF; sugar PTS system EIIA component: crr.

Modules complete in this genome
Gluconeogenesis, oxaloacetate => fructose-6P (M00003)
Pyruvate oxidation, pyruvate => acetyl-CoA (M00307)
